Tetrahydrofolate biosynthesis in Copranaerobaculum intestinale

Class: Cofactor biosynthesis. Proteins placed by automatic annotation (unreviewed entries).

Other members. Genes: GSF08_08210 (A0A6N8U7F0)
